One subsystem of EMBL GEMs Desulfacinum infernum DSM 9756, a genome-scale metabolic model of Desulfacinum infernum DSM 9756: 16 reactions and 9 genes.
The model file names no subsystems; reactions are grouped by the subsystem or pathway that their identifiers have in BiGG, VMH, KEGG or MetaCyc, so a group may be only a fragment of its pathway.

1. Acetylornithine deacetylase, EC 3.5.1.14, 3.5.1.16
   N2-Acetyl-L-ornithine + H2O → Acetate + L Ornithine  (cytosol)

2. Ornithine carbamoyltransferase, EC 2.1.3.3
   Carbamoyl phosphate + L Ornithine ⇌ L-Citrulline + H+ + Phosphate  (cytosol)
   Genes: WP_073039304.1

3. D alanyl aminopeptidase, EC 3.4.13.22
   D-Alanyl-D-alanine + H2O → 2 D-Alanine  (extracellular space)
   Genes: WP_073036985.1

4. Dihydroxy acid dehydratase  2 3 dihydroxy 3 methylpentanoate
   (R)-2,3-Dihydroxy-3-methylpentanoate → H2O + R 2 Oxo 3 methylpentanoate  (cytosol)
   Genes: WP_073038792.1

5. Isoleucine dehydrogenase, EC 1.4.1.20, 1.4.1.9
   H2O + L-Isoleucine + NAD+ ⇌ H+ + NADH + Ammonium + R 2 Oxo 3 methylpentanoate  (cytosol)

6. Imidazoleglycerol phosphate dehydratase, EC 4.2.1.19
   D-erythro-1-(Imidazol-4-yl)glycerol 3-phosphate + H+ → H2O + 3-(Imidazol-4-yl)-2-oxopropyl phosphate  (cytosol)
   Genes: WP_073040593.1

7. Histidinol phosphate transaminase, EC 2.6.1.9
   L-Glutamate + 3-(Imidazol-4-yl)-2-oxopropyl phosphate → 2-Oxoglutarate + H+ + L-Histidinol phosphate  (cytosol)
   Genes: WP_073037402.1

8. Imidazolonepropionase, EC 3.5.2, 3.5.2.7
   H2O + 4-Imidazolone-5-propanoate → N-Formimidoyl-L-glutamate  (cytosol)
   Genes: WP_073039903.1

9. PSP D, EC 3.1.3.3
   H2O + D-O-Phosphoserine → Phosphate + D-Serine  (cytosol)

10. O succinylhomoserine lyase  methanethiol, EC 4.2.99.9
   O-Succinyl-L-homoserine + Methanethiol → H+ + L-Methionine + Succinate  (cytosol)

11. L methionine R oxide  H2O2
   Hydrogen peroxide + L-Methionine → H2O + L methionine R oxide  (cytosol)
   Genes: WP_073040151.1

12. L methionine R oxide reductase  trdrd
   Reduced thioredoxin + L methionine R oxide → H2O + L-Methionine + Oxidized thioredoxin  (cytosol)
   Genes: WP_073040151.1

13. L methionine S oxide reductase  H2O2
   Hydrogen peroxide + L-Methionine → H2O + L Methionine S oxide  (cytosol)
   Genes: WP_073040151.1

14. L methionine S oxide reductase  trdrd, EC 1.8.4.13, 1.8.4.14
   Reduced thioredoxin + L Methionine S oxide → H2O + L-Methionine + Oxidized thioredoxin  (cytosol)
   Genes: WP_073040151.1

15. Tryptophanase  L cysteine, EC 4.4.1.1, 4.4.1.28, 4.4.1.8
   L-Cysteine + H2O → H+ + Hydrogen sulfide + Ammonium + Pyruvate  (cytosol)
   Genes: WP_073042118.1

16. 2 keto 4 methylthiobutyrate transamination
   L-Aspartate + 2-keto-4-methylthiobutyrate → L-Methionine + Oxaloacetate  (cytosol)
   Genes: WP_073039467.1

Genes: WP_073036985.1, WP_073038792.1, WP_073037402.1, WP_073040593.1, WP_073039903.1, WP_073040151.1, WP_073039304.1, WP_073042118.1, WP_073039467.1

Subsystem: Amino acids and related molecules